Molybdopterin biosynthesis in Blautia faecicola

Class: Cofactor biosynthesis. Proteins placed by automatic annotation (unreviewed entries).

Member: molybdopterin molybdotransferase (EC 2.10.1.1). Genes: ETP43_05575 (A0A4Q1RGH9)
  adenylyl-molybdopterin + molybdate = Mo-molybdopterin + AMP + H(+) [RHEA:35047]
Member: GTP 3',8-cyclase (EC 4.1.99.22). Genes: moaA (ETP43_05580, A0A4Q1RLE9)
  GTP + AH2 + S-adenosyl-L-methionine = (8S)-3',8-cyclo-7,8-dihydroguanosine 5'-triphosphate + 5'-deoxyadenosine + L-methionine + A + H(+) [RHEA:49576]
Member: cyclic pyranopterin monophosphate synthase (EC 4.6.1.17). Genes: moaC (ETP43_05535, A0A4Q1RGG0)
  (8S)-3',8-cyclo-7,8-dihydroguanosine 5'-triphosphate = cyclic pyranopterin phosphate + diphosphate [RHEA:49580]
Other members. Genes: ETP43_05540 (A0A4Q1RGH4)
